IMP biosynthesis via de novo pathway in Miniimonas arenae

Class: Purine metabolism. Proteins placed by automatic annotation (unreviewed entries).

Sub-pathway: IMP from 5-formamido-1-(5-phospho-D-ribosyl)imidazole-4-carboxamide
Step 1 of 1: IMP cyclohydrolase (EC 3.5.4.10); phosphoribosylaminoimidazolecarboxamide formyltransferase (EC 2.1.2.3). Genes: purH (FH969_13660, A0A5C5BAN4)
  IMP + H2O = 5-formamido-1-(5-phospho-D-ribosyl)imidazole-4-carboxamide [RHEA:18445]
  (6R)-10-formyltetrahydrofolate + 5-amino-1-(5-phospho-beta-D-ribosyl)imidazole-4-carboxamide = 5-formamido-1-(5-phospho-D-ribosyl)imidazole-4-carboxamide + (6S)-5,6,7,8-tetrahydrofolate [RHEA:22192]

Sub-pathway: N(1)-(5-phospho-D-ribosyl)glycinamide from 5-phospho-alpha-D-ribose 1-diphosphate
Step 1 of 2: amidophosphoribosyltransferase (EC 2.4.2.14). Genes: purF (FH969_12540, A0A5C5B9M4)
  5-phospho-beta-D-ribosylamine + L-glutamate + diphosphate = 5-phospho-alpha-D-ribose 1-diphosphate + L-glutamine + H2O [RHEA:14905]
Step 2 of 2: phosphoribosylamine--glycine ligase (EC 6.3.4.13). Genes: purD (FH969_01800, A0A5C5BH30)
  5-phospho-beta-D-ribosylamine + glycine + ATP = N(1)-(5-phospho-beta-D-ribosyl)glycinamide + ADP + phosphate + H(+) [RHEA:17453]

Sub-pathway: N(2)-formyl-N(1)-(5-phospho-D-ribosyl)glycinamide from N(1)-(5-phospho-D-ribosyl)glycinamide (10-formyl THF route)
Step 1 of 1: phosphoribosylglycinamide formyltransferase 1 (EC 2.1.2.2). Genes: purN (FH969_13655, A0A5C5B935)
  N(1)-(5-phospho-beta-D-ribosyl)glycinamide + (6R)-10-formyltetrahydrofolate = N(2)-formyl-N(1)-(5-phospho-beta-D-ribosyl)glycinamide + (6S)-5,6,7,8-tetrahydrofolate + H(+) [RHEA:15053]

Sub-pathway: 5-amino-1-(5-phospho-D-ribosyl)imidazole from N(2)-formyl-N(1)-(5-phospho-D-ribosyl)glycinamide
Step 1 of 2: phosphoribosylformylglycinamidine synthase (EC 6.3.5.3). Genes: purS (FH969_01860, A0A5C5BEA2), purL (FH969_01940, A0A5C5BFT7)
  N(2)-formyl-N(1)-(5-phospho-beta-D-ribosyl)glycinamide + L-glutamine + ATP + H2O = 2-formamido-N(1)-(5-O-phospho-beta-D-ribosyl)acetamidine + L-glutamate + ADP + phosphate + H(+) [RHEA:17129]
Step 1 of 2: phosphoribosylformylglycinamidine synthase (EC 6.3.5.3); glutaminase (EC 3.5.1.2). Genes: purQ (FH969_01865, A0A5C5BFS7)
  N(2)-formyl-N(1)-(5-phospho-beta-D-ribosyl)glycinamide + L-glutamine + ATP + H2O = 2-formamido-N(1)-(5-O-phospho-beta-D-ribosyl)acetamidine + L-glutamate + ADP + phosphate + H(+) [RHEA:17129]
  L-glutamine + H2O = L-glutamate + NH4(+) [RHEA:15889]
Step 2 of 2: phosphoribosylformylglycinamidine cyclo-ligase (EC 6.3.3.1). Genes: purM (FH969_12535, A0A5C5B8L7)
  2-formamido-N(1)-(5-O-phospho-beta-D-ribosyl)acetamidine + ATP = 5-amino-1-(5-phospho-beta-D-ribosyl)imidazole + ADP + phosphate + H(+) [RHEA:23032]

Sub-pathway: 5-amino-1-(5-phospho-D-ribosyl)imidazole-4-carboxylate from 5-amino-1-(5-phospho-D-ribosyl)imidazole (N5-CAIR route)
Step 1 of 2: 5-(carboxyamino)imidazole ribonucleotide synthase (EC 6.3.4.18). Genes: purK (FH969_10975, A0A5C5BC27)
  5-amino-1-(5-phospho-beta-D-ribosyl)imidazole + hydrogencarbonate + ATP = 5-carboxyamino-1-(5-phospho-D-ribosyl)imidazole + ADP + phosphate + 2 H(+) [RHEA:19317]
Step 2 of 2: 5-(carboxyamino)imidazole ribonucleotide mutase (EC 5.4.99.18). Genes: purE (FH969_10970, A0A5C5BAJ3)
  5-carboxyamino-1-(5-phospho-D-ribosyl)imidazole + H(+) = 5-amino-1-(5-phospho-D-ribosyl)imidazole-4-carboxylate [RHEA:13193]

Sub-pathway: 5-amino-1-(5-phospho-D-ribosyl)imidazole-4-carboxamide from 5-amino-1-(5-phospho-D-ribosyl)imidazole-4-carboxylate
Step 1 of 2: phosphoribosylaminoimidazolesuccinocarboxamide synthase (EC 6.3.2.6). Genes: purC (FH969_01850, A0A5C5BH40)
  5-amino-1-(5-phospho-D-ribosyl)imidazole-4-carboxylate + L-aspartate + ATP = (2S)-2-[5-amino-1-(5-phospho-beta-D-ribosyl)imidazole-4-carboxamido]succinate + ADP + phosphate + 2 H(+) [RHEA:22628]
Step 2 of 2: adenylosuccinate lyase (EC 4.3.2.2). Genes: purB (FH969_06390, A0A5C5BE58)
  (2S)-2-[5-amino-1-(5-phospho-beta-D-ribosyl)imidazole-4-carboxamido]succinate = 5-amino-1-(5-phospho-beta-D-ribosyl)imidazole-4-carboxamide + fumarate [RHEA:23920]
  N(6)-(1,2-dicarboxyethyl)-AMP = fumarate + AMP [RHEA:16853]

Sub-pathway: formate from 10-formyl-5,6,7,8-tetrahydrofolate
Step 1 of 1: formyltetrahydrofolate deformylase (EC 3.5.1.10). Genes: purU (FH969_12280, A0A5C5B8P0)
  (6R)-10-formyltetrahydrofolate + H2O = (6S)-5,6,7,8-tetrahydrofolate + formate + H(+) [RHEA:19833]
